One subsystem of EMBL GEMs Rhodospirillum rubrum ATCC 11170, a genome-scale metabolic model of Rhodospirillum rubrum ATCC 11170: 36 reactions and 29 genes.
The model file names no subsystems; reactions are grouped by the subsystem or pathway that their identifiers have in BiGG, VMH, KEGG or MetaCyc, so a group may be only a fragment of its pathway.

reaction | equation | compartment | EC | gene rule | PMID
Adenosylmethionine decarboxylase | S-Adenosyl-L-methionine + H+ → S-Adenosylmethioninamine + CO2 | cytosol | 4.1.1.50 | YP_426779.1 | -
Spermidine synthase | S-Adenosylmethioninamine + Putrescine → 5-Methylthioadenosine + H+ + Spermidine | cytosol | 2.5.1.16 | YP_426778.1 | -
Methylthioadenosine nucleosidase | 5-Methylthioadenosine + H2O → 5-Methylthio-D-ribose + Adenine | cytosol | 3.2.2.9 | YP_425153.1 | -
5  methylthioadenosine phosphorylase | 5-Methylthioadenosine + Phosphate → Adenine + 5-Methylthio-5-deoxy-D-ribose 1-phosphate | cytosol | 2.4.2.28 | YP_425453.1 | -
5-methylthioribose-1-phosphate isomerase | 5-Methylthio-5-deoxy-D-ribose 1-phosphate ⇌ 5-Methylthio-5-deoxy-D-ribulose 1-phosphate | cytosol | 5.3.1.23 | YP_425452.1 | -
5-Methylthio-5-deoxy-D-ribulose 1-phosphate dehydratase | 5-Methylthio-5-deoxy-D-ribulose 1-phosphate → H2O + 2,3-diketo-5-methylthio-1-phosphopentane | cytosol | 4.2.1.109 | - | -
2 3 diketo 5 methylthio 1 phosphopentane degradation reaction | 3 H2O + 2,3-diketo-5-methylthio-1-phosphopentane → Formate + 6 H+ + Phosphate + 2-keto-4-methylthiobutyrate | cytosol | - | - | -
2-keto-4-methylthiobutyrate transamination | L-Glutamate + 2-keto-4-methylthiobutyrate → 2-Oxoglutarate + L-Methionine | cytosol | 2.6.1.5, 2.6.1.57 | YP_426068.1 | -
4-aminobutyrate transaminase | 4-Aminobutanoate + 2-Oxoglutarate → L-Glutamate + Succinic semialdehyde | cytosol | 2.6.1.19 | YP_428359.1 | -
N-acetylglutamate synthase | Acetyl-CoA + L-Glutamate → N-Acetyl-L-glutamate + Coenzyme A + H+ | cytosol | 2.3.1.1 | YP_425486.1 | -
Acetylglutamate kinase | N-Acetyl-L-glutamate + ATP → N-Acetyl-L-glutamyl 5-phosphate + ADP | cytosol | 2.7.2.8 | YP_428422.1 | -
N-acetyl-g-glutamyl-phosphate reductase | N-Acetyl-L-glutamate 5-semialdehyde + Nicotinamide adenine dinucleotide phosphate + Phosphate ⇌ N-Acetyl-L-glutamyl 5-phosphate + H+ + Nicotinamide adenine dinucleotide phosphate - reduced | cytosol | 1.2.1.38 | - | -
Acetylornithine transaminase | N2-Acetyl-L-ornithine + 2-Oxoglutarate ⇌ N-Acetyl-L-glutamate 5-semialdehyde + L-Glutamate | cytosol | 2.6.1.11 | YP_426235.1 or YP_428359.1 | -
Glutamate 5-kinase | ATP + L-Glutamate → ADP + L-Glutamate 5-phosphate | cytosol | 2.7.2.11 | YP_426327.1 | -
Glutamate-5-semialdehyde dehydrogenase | L-Glutamate 5-phosphate + H+ + Nicotinamide adenine dinucleotide phosphate - reduced → L-Glutamate 5-semialdehyde + Nicotinamide adenine dinucleotide phosphate + Phosphate | cytosol | 1.2.1.41 | YP_426326.1 | -
L-glutamate 5-semialdehyde dehydratase (spontaneous) | L-Glutamate 5-semialdehyde → 1-Pyrroline-5-carboxylate + H+ + H2O | cytosol | - | none (spontaneous) | -
1-pyrroline-5-carboxylate dehydrogenase | 1-Pyrroline-5-carboxylate + 2 H2O + Nicotinamide adenine dinucleotide → L-Glutamate + H+ + Nicotinamide adenine dinucleotide - reduced | cytosol | 1.5.1.12 | YP_425747.1 | -
Pyrroline-5-carboxylate reductase | 1-Pyrroline-5-carboxylate + 2 H+ + Nicotinamide adenine dinucleotide phosphate - reduced → Nicotinamide adenine dinucleotide phosphate + L-Proline | cytosol | 1.5.1.2 | YP_428363.1 | -
Proline dehydrogenase | Flavin adenine dinucleotide oxidized + L-Proline → 1-Pyrroline-5-carboxylate + Flavin adenine dinucleotide reduced + H+ | cytosol | 1.5.99.8 | YP_425747.1 | -
Succinate-semialdehyde dehydrogenase (NAD) | H2O + Nicotinamide adenine dinucleotide + Succinic semialdehyde → 2 H+ + Nicotinamide adenine dinucleotide - reduced + Succinate | cytosol | 1.2.1.24 | YP_425226.1 or YP_425554.1 | -
Succinate-semialdehyde dehydrogenase (NADP) | H2O + Nicotinamide adenine dinucleotide phosphate + Succinic semialdehyde → 2 H+ + Nicotinamide adenine dinucleotide phosphate - reduced + Succinate | cytosol | 1.2.1.79 | YP_425226.1 or YP_425554.1 | -
Ornithine transaminase | 2-Oxoglutarate + Ornithine → L-Glutamate + L-Glutamate 5-semialdehyde | cytosol | 2.6.1.13 | YP_428359.1 or YP_428547.1 | -
Putrescine Transaminase | 2-Oxoglutarate + Putrescine → 4-Aminobutanal + L-Glutamate | cytosol | 2.6.1.82 | - | -
Glutathionylspermidine synthetase | ATP + Reduced glutathione + Spermidine → ADP + Glutathionylspermidine + H+ + Phosphate | cytosol | 6.3.1.8, 6.3.1.9 | YP_428804.1 | -
Glutathionylspermidine amidase | Glutathionylspermidine + H2O → Reduced glutathione + Spermidine | cytosol | 3.5.1.-, 3.5.1.78 | YP_428804.1 | -
Aminopeptidase (pro-gly) | H2O + L-Prolinylglycine → Glycine + L-Proline | cytosol | - | YP_425230.1 or YP_425546.1 | -
Carbamoyl-phosphate synthase (glutamine-hydrolysing) | 2 ATP + L-Glutamine + H2O + Bicarbonate → 2 ADP + Carbamoyl phosphate + L-Glutamate + 2 H+ + Phosphate | cytosol | 6.3.5.5 | YP_427969.1 or YP_427970.1 or (YP_427969.1 and YP_427970.1) | -
Ornithine carbamoyltransferase | Carbamoyl phosphate + Ornithine ⇌ L-Citrulline + H+ + Phosphate | cytosol | 2.1.3.3 | YP_428358.1 | -
Argininosuccinate synthase | L-Aspartate + ATP + L-Citrulline → AMP + N(omega)-(L-Arginino)succinate + H+ + Diphosphate | cytosol | 6.3.4.5 | YP_428832.1 | -
Argininosuccinate lyase | N(omega)-(L-Arginino)succinate ⇌ L-Arginine + Fumarate | cytosol | 4.3.2.1 | YP_425489.1 | -
L Arginine pyruvate transaminase | L-Arginine + Pyruvate ⇌ L-Alanine + 2-Oxoarginine | cytosol | 2.6.1.84 | YP_426231.1 | -
Oxoarginine decarboxylase | H+ + 2-Oxoarginine → CO2 + 4-Guanidinobutanal | cytosol | 4.1.1.75 | - | -
4 Guanidinobutanoate | H2O + Nicotinamide adenine dinucleotide + 4-Guanidinobutanal → 2 H+ + Nicotinamide adenine dinucleotide - reduced + 4 Guanidinobutanoate | cytosol | 1.2.1.54 | YP_425390.1 | -
4-Guanidinobutanoate amidinohydrolase | H2O + 4 Guanidinobutanoate → 4-Aminobutanoate + Urea | cytosol | 3.5.3.7 | - | -
Ornithine cyclodeaminase | Ornithine → Ammonium + L-Proline | cytosol | 4.3.1.12 | YP_427951.1 | -
Ornithine Decarboxylase | H+ + Ornithine → CO2 + Putrescine | cytosol | 4.1.1.17 | YP_426780.1 | -

Genes: YP_428359.1, YP_428422.1, YP_425486.1, YP_426235.1, YP_426779.1, YP_425230.1, YP_425546.1, YP_425489.1, YP_428832.1, YP_426231.1, YP_427969.1, YP_427970.1, YP_426326.1, YP_425390.1, YP_426327.1, YP_428804.1, YP_425153.1, YP_425453.1, YP_425452.1, YP_428358.1, YP_427951.1, YP_426780.1, YP_428547.1, YP_425747.1, YP_428363.1, YP_426778.1, YP_425226.1, YP_425554.1, YP_426068.1

Subsystem: Arginine and proline metabolism